# Toxoplasmosis - Oryctolagus cuniculus (rabbit)
KEGG pathway ocu05145
Organism: Oryctolagus cuniculus (rabbit) (Eukaryotes > Animals > Mammals > Lagomorpha)
Genes are placed on KEGG's reference pathway by orthology. The organism may not use every step.
Class: Human Diseases > Infectious disease: parasitic

Toxoplasma gondii is an obligate intracellular parasite that is prevalent worldwide. The tachyzoite form acquired by oral ingestion downmodulates proinflammatory signaling pathways via various mechanisms. During early infection, nuclear translocation of NFkB is temporally blocked and p38 MAPK phosphorylation is prevented, suppressing IL-12 production. Another pathway for IL-12 induction occurs through CCR5 dependent pathway, but parasitic induction of an eicosanoid LXA4 contributes to the downregulation of IL-12. Direct activation of STAT3 by the parasite enhance anti-inflammatory function of IL-10 and TGF beta. T. gondii can cause lifelong chronic infection by establishing an anti-apoptotic environment through induction of bcl-2 or IAPs and by redirecting LDL-mediated cholesterol transport to scavenge nutrients from the host.

Interactions and regulation (reference wiring, genes placed by orthology)
IFNG binds IFNGR1/IFNGR2.
IFNGR1/IFNGR2 binds JAK1/JAK2.
JAK1/JAK2 activates STAT1/127488928 [STAT1] by phosphorylation.
STAT1/127488928 [STAT1] activates CIITA.
STAT1/127488928 [STAT1] induces expression of IRGM and NOS2.
CIITA induces expression of RLA-DR-ALPHA group (RLA-DR-ALPHA, 100341358 [MHC2], Orcu-DQA, 100349408 [MHC2], 100349667 [MHC2], Orcu-DRB, RLA-DRB1, RLA-DQB, 100351416 [MHC2], RLA-DMA, 100352672 [MHC2], 100352927 [MHC2], RLA-DMB, 127482571 [MHC2]).
LY96 binds TLR4.
TLR4 activates MYD88.
MYD88 activates IRAK1/IRAK4.
IRAK1/IRAK4 activates TRAF6.
TRAF6 activates the complex of TAB1/TAB2 + MAP3K7.
100347922 [TLR11] activates MYD88.
SOCS1 inhibits JAK1/JAK2 by binding.
LAMC1 group (LAMC1, LAMB1, LAMA2, LAMA1, LAMA3, LAMA5, LAMA4, LAMB2, LAMB3, LAMC3) binds ITGA6/ITGB1.
HSPA6 group (HSPA6, HSPA8, HSPA1L, HSPA1A, HSPA1B, 100354435 [HSPA1_6_8], 100356572 [HSPA1_6_8], 127488889 [HSPA1_6_8], 127488890 [HSPA1_6_8]) binds TLR2.
TLR2 activates MYD88.
MAP3K7 activates MAP2K3/MAP2K6 and CHUK/IKBKB/IKBKG by phosphorylation.
MAP3K7 indirectly activates MAPK10/MAPK9/MAPK8 and MAPK1/MAPK3 by phosphorylation.
MAP2K3/MAP2K6 activates MAPK14 group (MAPK14, MAPK13, MAPK12, MAPK11) by phosphorylation.
CHUK/IKBKB/IKBKG phosphorylates NFKBIA/NFKBIB.
NFKBIA/NFKBIB dissociates from NFKB1/RELA.
NFKB1/RELA induces expression of NOS2, IL12A/IL12B, TNF, BCL2/BCL2L1 and BIRC2 group (BIRC2, BIRC3, XIAP, BIRC7, 100345253 [XIAP]).
BIRC2 group inhibits CASP9 and CASP3.
CASP9 activates CASP3.
TNF binds TNFRSF1A.
TNFRSF1A indirectly activates CASP8.
CASP8 activates CASP3.
CD40LG binds CD40.
CD40 indirectly induces expression of IL12A/IL12B.
GNAI1 group (GNAI1, GNAI2, GNAI3, GNAO1) indirectly activates PIK3CG/PIK3R5/PIK3R6.
PIK3CG/PIK3R5/PIK3R6 activates PDPK1 via Phosphatidylinositol-3,4,5-trisphosphate.
PDPK1 activates AKT2/AKT3/AKT1 by phosphorylation.
AKT2/AKT3/AKT1 inhibits BAD by phosphorylation.
CYCS group (CYCS, 100341050 [CYC], 100341515 [CYC], 100351037 [CYC], 100353673 [CYC], 100354468 [CYC], 100354724 [CYC], 100355084 [CYC], 100357329 [CYC], 100357840 [CYC], 103347723 [CYC], 108175836 [CYC], 108177422 [CYC], 108178730 [CYC], 127483320 [CYC]) activates CASP9.
PPIF activates CCR5.
CCR5 activates GNAI1 group.
GNAI1 group indirectly induces expression of IL12A/IL12B.
ALOX5 is linked to Lipoxin A4 (relation type not given).
IL10 binds IL10RA/IL10RB.
IL10RA/IL10RB binds JAK1/TYK2.
JAK1/TYK2 activates STAT3 by phosphorylation.
STAT3 indirectly represses expression of IL12A/IL12B.

Genes
IFNG (100008602): interferon gamma [K04687]
ITGA6 (100008642): integrin subunit alpha 6 [K06485]
TGFB1 (100008645): transforming growth factor beta-1 [K13375]
IL10 (100008701): interleukin 10 [K05443]
NOS2 (100008833): nitric oxide synthase 2 [K13241; EC 1.14.13.39]
CASP3 (100008840): caspase 3 [K02187; EC 3.4.22.56]
BCL2L1 (100008875): BCL2 like 1 [K04570]
ITGB1 (100008898): integrin subunit beta 1 [K05719]
LDLR (100009086): low-density lipoprotein receptor precursor [K12473]
TNF (100009088): tumor necrosis factor [K03156]
TGFB2 (100009371): transforming growth factor beta 2 [K13376]
LAMB2 (100009388): laminin subunit beta 2 [K06243]
TLR4 (100009497): toll like receptor 4 [K10160]
TLR2 (100009578): toll like receptor 2 [K10159]
LY96 (100009589): lymphocyte antigen 96 [K05400]
CCR5 (100101579): C-C motif chemokine receptor 5 [K04180]
CASP9 (100101592): caspase 9 [K04399; EC 3.4.22.62]
XIAP (100328700): X-linked inhibitor of apoptosis [K04725; EC 2.3.2.27]
IKBKG (100328905): inhibitor of nuclear factor kappa [K07210]
RLA-DR-ALPHA (100328929): major histocompatibility complex, class II, DR alpha precursor [K06752]
PIK3R5 (100337757): phosphoinositide-3-kinase regulatory subunit 5 [K21290]
MAPK10 (100337999): mitogen-activated protein kinase 10 [K04440; EC 2.7.11.24]
BIRC2 (100338118): baculoviral IAP repeat containing 2 [K16060]
HSPA6 (100338160): heat shock protein family [K03283]
IL10RB (100338351): interleukin 10 receptor subunit beta [K05135]
PPIF (100338362): peptidylprolyl isomerase F [K09565; EC 5.2.1.8]
GNAI1 (100338391): G protein subunit alpha i1 [K04630]
IFNGR2 (100338854): interferon gamma receptor 2 [K05133]
CIITA (100338894): MHC class II transactivator isoform X1 [K08060; EC 2.7.11.1]
GNAI2 (100339066): G protein subunit alpha i2 [K04630]
SOCS1 (100339386): suppressor of cytokine signaling 1 [K04694]
BIRC7 (100339627): baculoviral IAP repeat containing 7 [K16061]
MAP2K3 (100339953): mitogen-activated protein kinase kinase 3 [K04432; EC 2.7.12.2]
BIRC3 (100340120): baculoviral IAP repeat containing 3 [K16060]
PIK3R6 (100340526): phosphoinositide-3-kinase regulatory subunit 6 [K21290]
MYD88 (100340811): myeloid differentiation primary response 88 [K04729]
100341050: cytochrome c-like [K08738]
CYCS (100341175): cytochrome c [K08738]
100341358: RLA class II histocompatibility antigen [K06752]
100341515: cytochrome c-like [K08738]
IRAK4 (100341605): interleukin 1 receptor associated kinase 4 [K04733; EC 2.7.11.1]
MAPK14 (100341695): mitogen-activated protein kinase 14 [K04441; EC 2.7.11.24]
ALOX5 (100341714): arachidonate 5-lipoxygenase [K00461; EC 1.13.11.34]
IFNGR1 (100341787): interferon gamma receptor 1 [K05132]
TAB2 (100342249): TGF-beta activated kinase 1/MAP3K7 binding protein 2 [K04404]
IRGM (100342275): immunity-related GTPase family M protein [K14139; EC 3.6.5.-]
GNAO1 (100342283): G protein subunit alpha o1 [K04534]
MAPK9 (100342664): mitogen-activated protein kinase 9 [K04440; EC 2.7.11.24]
AKT2 (100342852): AKT serine/threonine kinase 2 [K04456; EC 2.7.11.1]
LAMB3 (100342905): laminin subunit beta 3 [K06244]
Orcu-DQA (100343144): SLA class II histocompatibility antigen, DQ haplotype D alpha chain [K06752]
TRAF6 (100343190): TNF receptor associated factor 6 [K03175; EC 2.3.2.27]
MAP3K7 (100343571): mitogen-activated protein kinase kinase kinase 7 [K04427; EC 2.7.11.25]
STAT1 (100343893): signal transducer and activator of transcription 1 [K11220]
PIK3CG (100344144): phosphatidylinositol-4,5-bisphosphate 3-kinase catalytic subunit gamma [K21289; EC 2.7.1.153]
MAPK13 (100344161): mitogen-activated protein kinase 13 [K04441; EC 2.7.11.24]
TYK2 (100344622): tyrosine kinase 2 [K11219; EC 2.7.10.2]
100345253: E3 ubiquitin-protein ligase XIAP-like [K04725; EC 2.3.2.27]
TNFRSF1A (100346106): TNF receptor superfamily member 1A [K03158]
LAMA3 (100346886): laminin subunit alpha 3 [K06240]
MAPK8 (100346929): mitogen-activated protein kinase 8 [K04440; EC 2.7.11.24]
MAPK1 (100347345): mitogen-activated protein kinase 1 [K04371; EC 2.7.11.24]
100347922: toll-like receptor 11 [K14142]
PDPK1 (100347954): 3-phosphoinositide dependent protein kinase 1 [K06276; EC 2.7.11.1]
CASP8 (100348477): caspase 8 [K04398; EC 3.4.22.61]
MAPK3 (100348561): mitogen-activated protein kinase 3 [K04371; EC 2.7.11.24]
STAT3 (100348778): signal transducer and activator of transcription 3 [K04692]
HSPA8 (100348873): heat shock protein family [K03283]
IL12A (100349007): interleukin 12A [K05406]
CD40 (100349106): CD40 molecule [K03160]
100349408: HLA class II histocompatibility antigen [K06752]
NFKB1 (100349426): nuclear factor kappa [K02580]
100349667: HLA class II histocompatibility antigen [K06752]
Orcu-DRB (100350168): HLA class II histocompatibility antigen, DRB1-4 beta chain [K06752]
LAMA2 (100350500): laminin subunit alpha 2 [K05637]
MAPK12 (100350614): mitogen-activated protein kinase 12 [K04441; EC 2.7.11.24]
RLA-DRB1 (100350656): HLA class II histocompatibility antigen, DRB1 beta chain [K06752]
100351037: cytochrome c-like [K08738]
RLA-DQB (100351163): HLA class II histocompatibility antigen, DQ beta 1 chain [K06752]
LAMC1 (100351387): laminin subunit gamma-1 [K05635]
100351416: HLA class II histocompatibility antigen [K06752]
100352301: transforming growth factor beta-1 [K13375]
RLA-DMA (100352415): histocompatibility antigen DM heterodimer heavy chain-like precursor [K06752]
JAK1 (100352594): Janus kinase 1 [K11217; EC 2.7.10.2]
100352672: HLA class II histocompatibility antigen [K06752]
100352927: RLA class II histocompatibility antigen [K06752]
HSPA1L (100353534): heat shock 70 kDa protein 1-like [K03283]
100353673: cytochrome c [K08738]
AKT3 (100353706): AKT serine/threonine kinase 3 [K04456; EC 2.7.11.1]
HSPA1A (100354037): heat shock 70 kDa protein 1B [K03283]
100354435: heat shock 70 kDa protein 1B [K03283]
100354468: cytochrome c-like [K08738]
100354724: cytochrome c-like [K08738]
IRAK1 (100354743): interleukin 1 receptor associated kinase 1 [K04730; EC 2.7.11.1]
IL12B (100354852): interleukin 12B [K05425]
IL10RA (100354902): interleukin 10 receptor subunit alpha [K05134]
100355084: cytochrome c [K08738]
MAP2K6 (100355230): mitogen-activated protein kinase kinase 6 [K04433; EC 2.7.12.2]
CHUK (100355888): conserved helix-loop-helix ubiquitous kinase [K04467; EC 2.7.11.10]
RLA-DMB (100355948): histocompatibility antigen DM heterodimer light chain-like precursor [K06752]
IKBKB (100356401): inhibitor of nuclear factor kappa [K07209; EC 2.7.11.10]
100356572: heat shock cognate 71 kDa protein [K03283]
100357329: cytochrome c [K08738]
NFKBIA (100357341): NFKB inhibitor alpha [K04734]
LAMA1 (100357482): laminin subunit alpha 1 [K05637]
100357840: cytochrome c-like [K08738]
JAK2 (100358134): Janus kinase 2 [K04447; EC 2.7.10.2]
TAB1 (100358246): TGF-beta activated kinase 1 (MAP3K7) binding protein 1 [K04403]
CD40LG (100358388): CD40 ligand [K03161]
BAD (100358587): BCL2 associated agonist of cell death [K02158]
LAMB1 (100358679): laminin subunit beta 1 [K05636]
TGFB3 (100358982): transforming growth factor beta 3 [K13377]
GNAI3 (100359147): G protein subunit alpha i3 [K04630]
NFKBIB (100359283): NF-kappa-B inhibitor beta isoform X2 [K02581]
LAMC3 (103345292): laminin subunit gamma 3 [K06247]
103345448: transforming growth factor beta-1 [K13375]
MAPK11 (103346035): mitogen-activated protein kinase 11 [K04441; EC 2.7.11.24]
LAMA5 (103347398): laminin subunit alpha 5 [K06240]
103347723: cytochrome c-like [K08738]
BCL2 (103349397): BCL2, apoptosis regulator [K02161]
108175836: cytochrome c [K08738]
108177422: cytochrome c-like [K08738]
LAMA4 (108177458): laminin subunit alpha 4 [K06241]
108178730: cytochrome c-like [K08738]
127482571: MHC class II antigen [K06752]
127483320: cytochrome c [K08738]
RELA (127485184): transcription factor p65 isoform X1 [K04735]
AKT1 (127486116): RAC-alpha serine/threonine-protein kinase isoform X1 [K04456; EC 2.7.11.1]
127488889: heat shock 70 kDa protein 1B [K03283]
127488890: heat shock 70 kDa protein 1B-like [K03283]
127488928: signal transducer and activator of transcription 1-alpha/beta [K11220]
HSPA1B (127493068): heat shock 70 kDa protein 1B-like [K03283]

Compounds on the reference map, across all species
Calcium cation; Phosphatidylinositol-3,4,5-trisphosphate; Lipoxin A4

Diseases
Toxoplasmosis (H00435)

Related pathways
Arachidonic acid metabolism; MAPK signaling pathway; Endocytosis; Apoptosis; Toll-like receptor signaling pathway; JAK-STAT signaling pathway

References
Denkers EY and Butcher BA. Sabotage and exploitation in macrophages parasitized by intracellular protozoans. Trends Parasitol 21:35-41 (2005) doi:10.1016/j.pt.2004.10.004
Denkers EY. From cells to signaling cascades: manipulation of innate immunity by Toxoplasma gondii. FEMS Immunol Med Microbiol 39:193-203 (2003) doi:10.1016/S0928-8244(03)00279-7
Pollard AM et al. The role of specific Toxoplasma gondii molecules in manipulation of innate immunity. Trends Parasitol 25:491-4 (2009) doi:10.1016/j.pt.2009.07.009
Leng J et al. Dysregulation of macrophage signal transduction by Toxoplasma gondii: past progress and recent advances. Parasite Immunol 31:717-28 (2009) doi:10.1111/j.1365-3024.2009.01122.x
Miller CM et al. The immunobiology of the innate response to Toxoplasma gondii. Int J Parasitol 39:23-39 (2009) doi:10.1016/j.ijpara.2008.08.002
Denkers EY et al. In the belly of the beast: subversion of macrophage proinflammatory signalling cascades during Toxoplasma gondii infection. Cell Microbiol 5:75-83 (2003) doi:10.1046/j.1462-5822.2003.00258.x
Gazzinelli RT and Denkers EY. Protozoan encounters with Toll-like receptor signalling pathways: implications for host parasitism. Nat Rev Immunol 6:895-906 (2006) doi:10.1038/nri1978
Lang C et al. Subversion of innate and adaptive immune responses by Toxoplasma gondii. Parasitol Res 100:191-203 (2007) doi:10.1007/s00436-006-0306-9
Blader IJ and Saeij JP. Communication between Toxoplasma gondii and its host: impact on parasite growth, development, immune evasion, and virulence. APMIS 117:458-76 (2009) doi:10.1111/j.1600-0463.2009.02453.x
Boothroyd JC and Dubremetz JF. Kiss and spit: the dual roles of Toxoplasma rhoptries. Nat Rev Microbiol 6:79-88 (2008) doi:10.1038/nrmicro1800
Denkers EY et al. Manipulation of mitogen-activated protein kinase/nuclear factor-kappaB-signaling cascades during intracellular Toxoplasma gondii infection. Immunol Rev 201:191-205 (2004) doi:10.1111/j.0105-2896.2004.00180.x
Yarovinsky F. Toll-like receptors and their role in host resistance to Toxoplasma gondii. Immunol Lett 119:17-21 (2008) doi:10.1016/j.imlet.2008.05.007
Coppens I and Joiner KA. Parasitehost cell interactions in toxoplasmosis: new avenues for intervention? Expert Rev Mol Med 2001:1-20 (2001) doi:10.1017/S1462399401002277
Aliberti J and Sher A. Role of G-protein-coupled signaling in the induction and regulation of dendritic cell function by Toxoplasma gondii. Microbes Infect 4:991-7 (2002) doi:10.1016/S1286-4579(02)01618-0
Sher A et al. Induction and regulation of IL-12-dependent host resistance to Toxoplasma gondii. Immunol Res 27:521-8 (2003) doi:10.1385/IR:27:2-3:521
Bonhomme A et al. Signaling during the invasion of host cells by Toxoplasma gondii. FEMS Microbiol Rev 23:551-61 (1999) doi:10.1111/j.1574-6976.1999.tb00413.x
Laliberte J and Carruthers VB. Host cell manipulation by the human pathogen Toxoplasma gondii. Cell Mol Life Sci 65:1900-15 (2008) doi:10.1007/s00018-008-7556-x
Bogdan C and Rollinghoff M. How do protozoan parasites survive inside macrophages? Parasitol Today 15:22-8 (1999) doi:10.1016/S0169-4758(98)01362-3
Molestina RE and Sinai AP. Host and parasite-derived IKK activities direct distinct temporal phases of NF-kappaB activation and target gene expression following Toxoplasma gondii infection. J Cell Sci 118:5785-96 (2005) doi:10.1242/jcs.02709
